Pectin degradation in Coprobacter fastidiosus NSB1 = JCM 33896

Class: Glycan metabolism. Proteins placed by automatic annotation (unreviewed entries).

Sub-pathway: 2-dehydro-3-deoxy-D-gluconate from pectin
Step 1 of 5: pectinesterase (EC 3.1.1.11). Genes: BC742_2735 (A0A495VIP0), BC742_2729 (A0A495VLP2)
  [(1->4)-alpha-D-galacturonosyl methyl ester](n) + n H2O = [(1->4)-alpha-D-galacturonosyl](n) + n methanol + n H(+) [RHEA:22380]
Step 4 of 5: 5-dehydro-4-deoxy-D-glucuronate isomerase (EC 5.3.1.17). Genes: kduI (BC742_0346, A0A495WKY4)
  5-dehydro-4-deoxy-D-glucuronate = 3-deoxy-D-glycero-2,5-hexodiulosonate [RHEA:23896]
